Organism: Acyrthosiphon pisum. Proteins placed by automatic annotation (unreviewed entries).

Sub-pathway: CTP from cytidine
Step 1 of 3: uridine/cytidine kinase (EC 2.7.1.48). Genes: ACYPI008262 (C4WTJ8)
  uridine + ATP = UMP + ADP + H(+) [RHEA:16825]
  cytidine + ATP = CMP + ADP + H(+) [RHEA:24674]

Not placed at a step:
Other members. Genes: 100167465 (A0A8R1THM0)

Pathway: CTP biosynthesis via salvage pathway (pyrimidine metabolism) in Acyrthosiphon pisum.
